1,4-dihydroxy-2-naphthoate biosynthesis in Planotetraspora kaengkrachanensis

Class: Quinol/quinone metabolism. Proteins placed by automatic annotation (unreviewed entries).

Sub-pathway: 1,4-dihydroxy-2-naphthoate from chorismate
Step 2 of 7: 2-succinyl-5-enolpyruvyl-6-hydroxy-3-cyclohexene-1-carboxylic-acid synthase (EC 2.2.1.9). Genes: menD (Pka01_36780, A0A8J3PS57)
  isochorismate + 2-oxoglutarate + H(+) = 5-enolpyruvoyl-6-hydroxy-2-succinyl-cyclohex-3-ene-1-carboxylate + CO2 [RHEA:25593]
Step 6 of 7: 1,4-dihydroxy-2-naphthoyl-CoA synthase (EC 4.1.3.36). Genes: menB (Pka01_36770, A0A8J3M9A7)
  2-succinylbenzoyl-CoA + H(+) = 1,4-dihydroxy-2-naphthoyl-CoA + H2O [RHEA:26562]

Not placed at a step:
Other members. Genes: menC_1 (Pka01_07570, A0A8J3LVN1), menC_2 (Pka01_29580, A0A8J3PRI3)
